Organism: Nitrogeniibacter mangrovi M9-3-2, genome GCF_010983895.1 (Betaproteobacteria); 2 of 4 orthologous groups of one pathway present.

- FhaC, Two-partner (type Vb) secretion system  protein, HlyB/FhaC/ShlB/HecB family (COG2831): G3580_RS00360 (WP_173763375.1, 516 aa), G3580_RS17770 (WP_173767770.1, 556 aa)
- TamB, Autotransporter translocation and assembly protein TamB (COG2911): G3580_RS05035 (WP_173764224.1, 1296 aa), G3580_RS06885 (WP_173764562.1, 639 aa)
Not found in this genome: Hia (COG5295), EstA (COG5571)

Pathway or system: Type V secretion system.
